Fatty acid biosynthesis in Litorivivens lipolytica

Class: Lipid metabolism. Proteins placed by automatic annotation (unreviewed entries).

Member: enoyl-[acyl-carrier-protein] reductase (NADH) (EC 1.3.1.9); trans-2-enoyl-CoA reductase (NAD(+)) (EC 1.3.1.44). Genes: fabV (FHR99_001268, A0A7W4W403)
  a 2,3-saturated acyl-[ACP] + NAD(+) = a (2E)-enoyl-[ACP] + NADH + H(+) [RHEA:10240]
  a 2,3-saturated acyl-CoA + NAD(+) = a (2E)-enoyl-CoA + NADH + H(+) [RHEA:18177]
Member: beta-ketoacyl-[acyl-carrier-protein] synthase III (EC 2.3.1.180). Genes: fabH (FHR99_001491, A0A7W4Z6S2)
  malonyl-[ACP] + acetyl-CoA + H(+) = 3-oxobutanoyl-[ACP] + CO2 + CoA [RHEA:12080]
Member: 3-hydroxyacyl-[acyl-carrier-protein] dehydratase (EC 4.2.1.59); trans-2-decenoyl-[acyl-carrier-protein] isomerase (EC 5.3.3.14). Genes: fabA (FHR99_001744, A0A7W4Z5S4)
  a (3R)-hydroxyacyl-[ACP] = a (2E)-enoyl-[ACP] + H2O [RHEA:13097]
  (3R)-hydroxydecanoyl-[ACP] = (2E)-decenoyl-[ACP] + H2O [RHEA:41860]
  (2E)-decenoyl-[ACP] = (3Z)-decenoyl-[ACP] [RHEA:23568]
Member: 3-oxoacyl-[acyl-carrier-protein] reductase (EC 1.1.1.100). Genes: FHR99_000778 (A0A7W4W443)
  a (3R)-hydroxyacyl-[ACP] + NADP(+) = a 3-oxoacyl-[ACP] + NADPH + H(+) [RHEA:17397]
Member: beta-ketoacyl-[acyl-carrier-protein] synthase I (EC 2.3.1.41). Genes: FHR99_001743 (A0A7W4Z5U5)
  a fatty acyl-[ACP] + malonyl-[ACP] + H(+) = a 3-oxoacyl-[ACP] + holo-[ACP] + CO2 [RHEA:22836]
  (3Z)-decenoyl-[ACP] + malonyl-[ACP] + H(+) = 3-oxo-(5Z)-dodecenoyl-[ACP] + holo-[ACP] + CO2 [RHEA:54940]
Member: beta-ketoacyl-[acyl-carrier-protein] synthase I (EC 2.3.1.41); beta-ketoacyl-[acyl-carrier-protein] synthase II (EC 2.3.1.179). Genes: FHR99_000776 (A0A7W4W326)
  a fatty acyl-[ACP] + malonyl-[ACP] + H(+) = a 3-oxoacyl-[ACP] + holo-[ACP] + CO2 [RHEA:22836]
  (9Z)-hexadecenoyl-[ACP] + malonyl-[ACP] + H(+) = 3-oxo-(11Z)-octadecenoyl-[ACP] + holo-[ACP] + CO2 [RHEA:55040]
Other members. Genes: acpP (FHR99_000777, A0A7W4W319), FHR99_002420 (A0A7W4Z648)
